Glycine and Serine Metabolism in Carnobacterium funditum DSM 5970 pf3
Subsystem of EMBL GEMs Carnobacterium funditum DSM 5970 pf3, a genome-scale metabolic model of Carnobacterium funditum DSM 5970 pf3. It holds 9 reactions and 7 genes.
The model file names no subsystems; reactions are grouped by the subsystem or pathway that their identifiers have in BiGG, VMH, KEGG or MetaCyc, so a group may be only a fragment of its pathway.

- NADP+ + D-Serine <=> 2-Aminomalonate semialdehyde + H+ + NADPH in the cytosol. D-serine dehydrogenase, encoded by WP_034550304.1.
- NADP+ + L-Serine <=> 2-Aminomalonate semialdehyde + H+ + NADPH in the cytosol. L-serine dehydrogenase (EC 1.1.1.276), encoded by WP_034550304.1.
- L-Serine + 5,6,7,8-Tetrahydrofolate <=> Glycine + H2O + 5,10-Methylenetetrahydrofolate in the cytosol. Glycine hydroxymethyltransferase, reversible (EC 2.1.2.1), encoded by WP_034552679.1.
- Acetyl-CoA + Glycine <=> L-2-Amino-3-oxobutanoate + CoA in the cytosol. Glycine C-acetyltransferase (EC 2.3.1.37), no gene assigned.
- ATP + (R)-Glycerate => D-Glycerate 2-phosphate + ADP + H+ in the cytosol. Glycerate kinase (EC 2.7.1.31), encoded by WP_034551875.1.
- 3-Phospho-D-glycerate + NAD+ => 3-Phosphohydroxypyruvate + H+ + NADH in the cytosol. Phosphoglycerate dehydrogenase (EC 1.1.1.95), encoded by WP_034551144.1 or WP_034551754.1.
- 3-Phosphohydroxypyruvate + L-Glutamate => 2-Oxoglutarate + O-Phospho-L-serine in the cytosol. Phosphoserine transaminase (EC 2.6.1.52), encoded by WP_034551149.1.
- H2O + O2 + Sarcosine => Formaldehyde + Glycine + Hydrogen peroxide in the cytosol. Sarcosine oxidase (EC 1.5.3.1), no gene assigned.
- D-Serine => Ammonium + Pyruvate in the cytosol. D-serine deaminase (EC 4.3.1.18), encoded by WP_034549526.1.

Genes: WP_034550304.1, WP_034552679.1, WP_034551875.1, WP_034551144.1, WP_034551754.1, WP_034551149.1, WP_034549526.1